Gut microbiome atlas model msp_0316: Nicotinate and nicotinamide metabolism
Organism: unclassified Parabacteroides (metagenomic species pangenome msp_0316)
11 reactions.
The model file names no subsystems; reactions are grouped by the subsystem or pathway that their identifiers have in BiGG, VMH, KEGG or MetaCyc, so a group may be only a fragment of its pathway.

1. NAD+ phosphohydrolase, EC 3.6.1.22, 3.6.1.9
   H2O + NAD -> AMP + Nicotinamide ribonucleotide  (cytosol)

2. ATP:nicotinamide-nucleotide adenylyltransferase, EC 2.7.7.1, 2.7.7.18
   ATP + Nicotinamide ribonucleotide <-> NAD + PPi  (cytosol)

3. ATP:NAD+ 2'-phosphotransferase, EC 2.7.1.23
   ATP + NAD -> NADP + ADP  (cytosol)

4. L-aspartate oxidase, EC 1.4.3.16
   O2 + L-Aspartate -> H2O2 + H+ + Iminoaspartate  (cytosol)

5. quinolinate synthase, EC 2.5.1.72
   Glycerone-phosphate + Iminoaspartate -> 2 H2O + Phosphate + H+ + Quinolinate  (cytosol)

6. Nicotinate-nucleotide:pyrophosphate phosphoribosyltransferase, EC 2.4.2.19
   CO2 + PPi + Nicotinate ribonucleotide <-> 2 H+ + PRPP + Quinolinate  (cytosol)

7. L-aspartate:NADP+ oxidoreductase (deaminating), EC 1.4.1.21
   NADP + L-Aspartate -> NADPH + 2 H+ + Iminoaspartate  (cytosol)

8. L-aspartate:NAD+ oxidoreductase (deaminating), EC 1.4.1.21
   NAD + L-Aspartate -> NADH + 2 H+ + Iminoaspartate  (cytosol)

9. Deamido-NAD+:L-glutamine amido-ligase (AMP-forming), EC 6.3.5.1
   H2O + ATP + L-Glutamine + Deamido-NAD -> NAD + PPi + AMP + L-Glutamate  (cytosol)

10. Deamino-NAD+ nucleotidohydrolase, EC 3.6.1.9, 3.6.1.22
   H2O + Deamido-NAD -> AMP + Nicotinate ribonucleotide  (cytosol)

11. ATP:nicotinamide-nucleotide adenylyltransferase, EC 2.7.7.1, 2.7.7.18
   ATP + Nicotinate ribonucleotide <-> PPi + Deamido-NAD  (cytosol)